Organism: Massilia glaciei. Proteins placed by automatic annotation (unreviewed entries).

Sub-pathway: (R,R)-butane-2,3-diol from pyruvate
Step 2 of 3: acetolactate decarboxylase (EC 4.1.1.5). Genes: budA (C7C56_022645, A0A2U2HEV6)
  (2S)-2-acetolactate + H(+) = (R)-acetoin + CO2 [RHEA:21580]

Pathway: (R,R)-butane-2,3-diol biosynthesis (polyol metabolism) in Massilia glaciei.
